A KEGG organism pathway
Organism: Xenorhabdus stockiae (Prokaryotes > Bacteria > Enterobacteria > Xenorhabdus)
Genes are placed on KEGG's reference pathway by orthology. The organism may not use every step.
Only part of this genome's gene assignments is listed here.

Genes:
  icd (AB0856_002555): isocitrate dehydrogenase [K00031; EC 1.1.1.42]
  nudC (AB0856_000388): NAD+ diphosphatase [K03426; EC 3.6.1.22]
  sodA (AB0856_000068): superoxide dismutase, Fe-Mn family [K04564; EC 1.15.1.1]
  sodB (AB0856_002280): superoxide dismutase, Fe-Mn family [K04564; EC 1.15.1.1]

This pathway is Peroxisome - Xenorhabdus stockiae.
KEGG pathway xsk04146
Class: Cellular Processes > Transport and catabolism

Peroxisomes are essential organelles that play a key role in redox signalling and lipid homeostasis. They contribute to many crucial metabolic processes such as fatty acid oxidation, biosynthesis of ether lipids and free radical detoxification. The biogenesis of peroxisomes starts with the early peroxins PEX3, PEX16 and PEX19 and proceeds via several steps. The import of membrane proteins into peroxisomes needs PEX19 for recognition, targeting and insertion via docking at PEX3. Matrix proteins in the cytosol are recognized by peroxisomal targeting signals (PTS) and transported to the docking complex at the peroxisomal membrane. Peroxisomes' deficiencies lead to severe and often fatal inherited peroxisomal disorders (PD). PDs are usually classified in two groups. The first group is disorders of peroxisome biogenesis which include Zellweger syndrome, and the second group is single peroxisomal enzyme deficiencies.
